Pathway: Protein processing in endoplasmic reticulum - Orrella daihaiensis
KEGG pathway odh04141
Organism: Orrella daihaiensis (Prokaryotes > Bacteria > Betaproteobacteria > Orrella)
Derived from the reference map by orthology, which does not show that the pathway is active here.
Only part of this genome's gene assignments is listed here.
Class: Genetic Information Processing > Folding, sorting and degradation

Genes
  htpG (DHf2319_02150): molecular chaperone HtpG [K04079]
